RNA processing > RNA modification > mRNA methylation > N6-methyladenosine methylation reading > methylation reader (ECT)
Brachypodium distachyon, MapMan bin assignment (PLAZA 5.0)

Identifier: 16.5.8.2.1
Parent bin: RNA processing > RNA modification > mRNA methylation > N6-methyladenosine methylation reading

Genes assigned to this bin (11):
LOC100835140, LOC100822058, LOC100831633, LOC100846773, LOC100840334, LOC100841624, LOC100846631, LOC100841677, LOC100822023, LOC100821870, Bradi3g06031
